A KEGG organism pathway
Organism: Mycoavidus sp. B2-EB (Prokaryotes > Bacteria > Betaproteobacteria > Mycoavidus)
Genes are placed on KEGG's reference pathway by orthology. The organism may not use every step.

[Reactions]
* [Dihydrolipoyllysine-residue succinyltransferase] S-glutaryldihydrolipoyllysine => Glutaryl-CoA. Glutaryl-CoA + Enzyme N6-(dihydrolipoyl)lysine <=> CoA + [Dihydrolipoyllysine-residue succinyltransferase] S-glutaryldihydrolipoyllysine (R02571, EC 2.3.1.61). Catalysed by 2-oxoglutarate dehydrogenase E2 component (dihydrolipoamide succinyltransferase): sucB (MPB2EB_0869).
* Enzyme N6-(dihydrolipoyl)lysine => Enzyme N6-(lipoyl)lysine. Enzyme N6-(dihydrolipoyl)lysine + NAD+ <=> Enzyme N6-(lipoyl)lysine + NADH + H+ (R07618, EC 1.8.1.4). Catalysed by dihydrolipoyl dehydrogenase: MPB2EB_0754, odhL (MPB2EB_0870).
* D-Lysine <=> 6-Amino-2-oxohexanoate. D-Lysine + 2-Oxo acid <=> 6-Amino-2-oxohexanoate + D-Amino acid (R02851, EC 2.6.1.21). Catalysed by D-alanine transaminase: MPB2EB_1654.

The pathway described above: Lysine degradation - Mycoavidus sp. B2-EB
KEGG pathway myco00310
Class: Metabolism > Amino acid metabolism
